Viral life cycle - HIV-1 - Altererythrobacter epoxidivorans
KEGG pathway aep03250
Organism: Altererythrobacter epoxidivorans (Prokaryotes > Bacteria > Alphaproteobacteria > Altererythrobacter)
Genes are placed on KEGG's reference pathway by orthology. The organism may not use every step.
Class: Genetic Information Processing > Information processing in viruses

Genes
- AMC99_01350: Peptidyl-prolyl cis-trans isomerase PpiA precursor [K03767; EC 5.2.1.8]
